MapMan bin: Carbohydrate metabolism > nucleotide sugar biosynthesis > UDP-D-glucose 4-epimerase
Species: Brassica oleracea
Database: MapMan bin assignment (PLAZA 5.0)
Identifier: 3.13.8
Parent bin: Carbohydrate metabolism > nucleotide sugar biosynthesis

Genes assigned to this bin (7):
BolC9t54516H, BolC5t29798H, BolC7t45818H, BolC8t49190H, BolC1t01842H, BolC9t54677H, BolC9t56414H
